Reactions with no subsystem in Caloramator mitchellensis VF08
Subsystem of EMBL GEMs Caloramator mitchellensis VF08, a genome-scale metabolic model of Caloramator mitchellensis VF08. It holds 13 reactions and 15 genes.

reaction | equation | compartment | EC | gene rule | PMID
Alcohol dehydrogenase (butanol) NADP depnedent | Nicotinamide adenine dinucleotide phosphate + Butanol → Butanal + H+ + Nicotinamide adenine dinucleotide phosphate - reduced | cytosol | 1.1.1, 1.1.1.-, 1.1.1.1 | WP_057978745.1 | -
Acetaldehyde:ferredoxin oxidoreductase | Acetaldehyde + H2O + Ferredoxin (oxidized form 4:2) → Acetate + 3 H+ + Ferredoxin (reduced form 4:2) | cytosol | - | WP_057979131.1 | -
Pyruvate synthase | Coenzyme A + Pyruvate + Ferredoxin (oxidized form 4:2) ⇌ Acetyl-CoA + CO2 + H+ + Ferredoxin (reduced form 4:2) | cytosol | - | WP_057977154.1 or (WP_057979258.1 and WP_057979259.1 and WP_057979260.1 and WP_057979261.1) | -
Cysteine transaminase irreversible | L-Glutamate + Mercaptopyruvate → 2-Oxoglutarate + L-Cysteine | cytosol | 2.6.1.3 | WP_057977409.1 | -
Cysteine lyase (nadph) | L-Cysteine + H+ + Nicotinamide adenine dinucleotide phosphate - reduced → L-Alanine + Hydrogen sulfide + Nicotinamide adenine dinucleotide phosphate | cytosol | - | WP_057976256.1 | -
Biomass reaction | 0.000215957 10-Formyltetrahydrofolate + 0.497466 L-Alanine + 0.000215957 S-Adenosyl-L-methionine + 0.286451 L-Arginine + 0.233442 L-Asparagine + 0.233442 L-Aspartate + 52.4155 ATP + 0.00504062 Calcium + 0.00504062 Chloride + 0.000557809 Coenzyme A + 9.68419e-05 Co2+ + 0.129292 CTP + 0.000686609 Cu2+ + 0.0886878 L-Cysteine + 0.0253397 DATP + 0.0261638 DCTP + 0.0261638 DGTP + 0.0253397 DTTP + 0.000215957 Flavin adenine dinucleotide oxidized + 0.00650293 Fe2+ + 0.00756142 Fe3+ + 0.254849 L-Glutamine + 0.254849 L-Glutamate + 0.59329 Glycine + 0.208303 GTP + 47.0666 H2O + 0.0917461 L-Histidine + 0.281354 L-Isoleucine + 0.189029 Potassium + 0.436303 L-Leucine + 0.332324 L-Lysine + 0.148832 L-Methionine + 0.00840103 Magnesium + 0.000215957 5,10-Methylenetetrahydrofolate + 0.000669178 Mn2+ + 9.68419e-05 Menaquinol 8 + 0.00177318 Nicotinamide adenine dinucleotide + 0.000432883 Nicotinamide adenine dinucleotide phosphate + 0.179414 L-Phenylalanine + 0.214074 L-Proline + 0.000215957 Pyridoxal 5'-phosphate + 0.000215957 Riboflavin + 0.208977 L-Serine + 0.004201 Sulfate + 0.000215957 5,6,7,8-Tetrahydrofolate + 0.000215957 Thiamine diphosphate + 0.245675 L-Threonine + 0.0550478 L-Tryptophan + 0.133541 L-Tyrosine + 0.0968419 Undecaprenyl-diphospho-N-acetylmuramoyl-(N-acetylglucosamine)-L-ala-D-glu-meso-2,6-diaminopimeloyl-D-ala-D-ala + 0.139553 UTP + 0.409798 L-Valine + 0.000330231 Zinc → 52.2462 ADP + 52.2462 H+ + 52.242 Phosphate + 0.749462 Diphosphate | cytosol | - | - | -
SCYSSL | 2 Reduced glutathione + S-Sulfo-L-cysteine ⇌ L-Cysteine + Oxidized glutathione + H+ + Sulfite | cytosol | - | - | -
3 hydroxyacyl CoA dehydratase  3 hydroxydodecanoyl CoA | (S)-3-Hydroxydodecanoyl-CoA ⇌ H2O + Trans Dodec 2 enoyl CoA | cytosol | - | WP_057975913.1 | -
Glutaredoxin reductase | Glutaredoxin (oxidized) + 2 Reduced glutathione → Glutaredoxin (reduced) + Oxidized glutathione | cytosol | 1.8.4.2 | WP_083490329.1 | -
3 hydroxyacyl CoA dehydrogenase  acetoacetyl CoA | Acetoacetyl-CoA + H+ + Nicotinamide adenine dinucleotide - reduced ⇌ Nicotinamide adenine dinucleotide + S 3 Hydroxybutyryl CoA | cytosol | - | WP_057975915.1 | -
3 hydroxyacyl CoA dehydratase  3 hydroxybutanoyl CoA | S 3 Hydroxybutyryl CoA ⇌ Crotonoyl-CoA + H2O | cytosol | - | WP_057975913.1 | -
NADH oxidase | H+ + Nicotinamide adenine dinucleotide - reduced + O2 → Hydrogen peroxide + Nicotinamide adenine dinucleotide | cytosol | 1.6.3.3 | WP_057976600.1 and WP_057976602.1 | -
Phosphoglycerate kinase | 3-Phospho-D-glyceroyl phosphate + ADP ⇌ 3-Phospho-D-glycerate + ATP | cytosol | - | WP_057976184.1 | -

Genes: WP_057978745.1, WP_057979131.1, WP_057976256.1, WP_057977409.1, WP_057975913.1, WP_083490329.1, WP_057975915.1, WP_057976600.1, WP_057976602.1, WP_057976184.1, WP_057977154.1, WP_057979258.1, WP_057979259.1, WP_057979260.1, WP_057979261.1